A KEGG organism pathway
Organism: Pseudomonas alvandae SWRI17 (Prokaryotes > Bacteria > other Gammaproteobacteria > Pseudomonas)
Projected from a reference pathway through KEGG orthologs, so not all of it need apply to this organism.

Reactions
  Formaldehyde => Formate. Formaldehyde + NAD+ + H2O <=> Formate + NADH + H+ (R00604, EC 1.2.1.46). Catalysed by glutathione-independent formaldehyde dehydrogenase: fdhA (KSS97_26765).
  2-Chloroethanol => Chloroacetaldehyde. 2-Chloroethanol + 2 Ferricytochrome c <=> Chloroacetaldehyde + 2 Ferrocytochrome c + 2 H+ (R05285, EC 1.1.2.8). Catalysed by alcohol dehydrogenase (cytochrome c): KSS97_15295, exaA (KSS97_15320).
  Chloroacetaldehyde => Chloroacetic acid. Chloroacetaldehyde + NAD+ + H2O <=> Chloroacetic acid + NADH + H+ (R05286, EC 1.2.1.3). Catalysed by aldehyde dehydrogenase (NAD+): KSS97_18565, KSS97_16760.
  Chloroacetic acid => Glycolate. Chloroacetic acid + H2O <=> Glycolate + Hydrochloric acid (R05287, EC 3.8.1.2, 3.8.1.3). Catalysed by 2-haloacid dehalogenase: KSS97_15930; haloacetate dehalogenase: KSS97_17255.
  trans-3-Chloro-2-propene-1-ol => trans-3-Chloroallyl aldehyde. trans-3-Chloro-2-propene-1-ol + NAD+ <=> trans-3-Chloroallyl aldehyde + NADH + H+ (R05233, EC 1.1.1.1). Catalysed by S-(hydroxymethyl)glutathione dehydrogenase / alcohol dehydrogenase: KSS97_23160; alcohol dehydrogenase: yiaY (KSS97_22045).
  trans-3-Chloroallyl aldehyde => trans-3-Chloroacrylic acid. trans-3-Chloroallyl aldehyde + H2O <=> trans-3-Chloroacrylic acid + 2 H+ (R05237, EC 1.2.1.3). Catalysed by aldehyde dehydrogenase (NAD+): KSS97_18565, KSS97_16760.
  cis-3-Chloro-2-propene-1-ol => cis-3-Chloroallyl aldehyde. cis-3-Chloro-2-propene-1-ol + NAD+ <=> cis-3-Chloroallyl aldehyde + NADH + H+ (R05234, EC 1.1.1.1). Catalysed by S-(hydroxymethyl)glutathione dehydrogenase / alcohol dehydrogenase: KSS97_23160; alcohol dehydrogenase: yiaY.
  cis-3-Chloroallyl aldehyde => cis-3-Chloroacrylic acid. cis-3-Chloroallyl aldehyde + H2O <=> cis-3-Chloroacrylic acid + 2 H+ (R05238, EC 1.2.1.3). Catalysed by aldehyde dehydrogenase (NAD+): KSS97_18565, KSS97_16760.

Name of this pathway: Chloroalkane and chloroalkene degradation - Pseudomonas alvandae SWRI17
KEGG pathway palv00625
Class: Metabolism > Xenobiotics biodegradation and metabolism
